Siroheme biosynthesis in Halomonas chromatireducens

Class: Porphyrin-containing compound metabolism. Proteins placed by automatic annotation (unreviewed entries).

Other members. Genes: cysG_1 (LOKO_01711, A0A0X8HDV4), cysG_2 (LOKO_01772, A0A0X8HDV8)
